A KEGG organism pathway
Organism: Chryseobacterium camelliae (Prokaryotes > Bacteria > Bacteroidota > Chryseobacterium)
The steps and any description are KEGG's general ones. This genome's genes are matched to them by orthology.

## Reactions
- Homogentisate => 4-Maleylacetoacetate. Homogentisate + Oxygen <=> 4-Maleylacetoacetate (R02519, EC 1.13.11.5). Catalysed by homogentisate 1,2-dioxygenase: PFY12_13470.
- 4-Fumarylacetoacetate => Fumarate + Acetoacetate. Acetoacetate + Fumarate <=> 4-Fumarylacetoacetate + H2O (R01364, EC 3.7.1.2). Catalysed by fumarylacetoacetase: fahA (PFY12_13450).

Name of this pathway: Styrene degradation - Chryseobacterium camelliae
KEGG pathway ccab00643
Class: Metabolism > Xenobiotics biodegradation and metabolism
